Type IVB secretion/DNA transfer system in Salinispira pacifica L21-RPul-D2

Genome GCF_000507245.1 (Spirochaetota); 1 of 7 orthologous groups present.

- DotG, Type IVB secretion/DNA transfer system protein DotG/IcmE, contains pentapeptide repeats (COG1357): L21SP2_RS17185 (WP_024268181.1, 196 aa)
Not found in this genome: DotC (COG6034), DotD (COG6035), DotE (COG6036), DotF (COG6037), DotH (COG6038), DotN (COG6039)
